Lipoprotein biosynthesis (diacylglyceryl transfer) in Companilactobacillus nuruki

Class: Protein modification. Proteins placed by automatic annotation (unreviewed entries).

Member: phosphatidylglycerol--prolipoprotein diacylglyceryl transferase (EC 2.5.1.145). Genes: lgt (CBP76_01855, A0A2N7AWU0)
  L-cysteinyl-[prolipoprotein] + a 1,2-diacyl-sn-glycero-3-phospho-(1'-sn-glycerol) = an S-1,2-diacyl-sn-glyceryl-L-cysteinyl-[prolipoprotein] + sn-glycerol 1-phosphate + H(+) [RHEA:56712]
